Oxidative phosphorylation - Photinus pyralis (common eastern firefly)
KEGG pathway ppyr00190
Organism: Photinus pyralis (common eastern firefly) (Eukaryotes > Animals > Insects > Coleoptera)
The steps and any description are KEGG's general ones. This genome's genes are matched to them by orthology.
Class: Metabolism > Energy metabolism

Reactions:
Succinate + Quinone => Fumarate + Hydroquinone. Quinone + Succinate <=> Hydroquinone + Fumarate (R02164, EC 1.3.5.1). Catalysed by succinate dehydrogenase (ubiquinone) flavoprotein subunit: SdhA (116158649), 116178122; succinate dehydrogenase (ubiquinone) iron-sulfur subunit: 116176066, 116176803; succinate dehydrogenase (ubiquinone) cytochrome b560 subunit: 116163695, 116173397; succinate dehydrogenase (ubiquinone) membrane anchor subunit: SdhD (116172393).
Ubiquinone + NADH + H+ => Ubiquinol + NAD+. Ubiquinone + NADH + H+ + 4 H+ <=> Ubiquinol + NAD+ + 4 H+ (R11945, EC 7.1.1.2). Catalysed by NADH dehydrogenase (ubiquinone) Fe-S protein 1: ND-75 (116178453); NADH dehydrogenase (ubiquinone) Fe-S protein 3: ND-30 (116173686); NADH dehydrogenase (ubiquinone) Fe-S protein 7: 116177947; NADH dehydrogenase (ubiquinone) Fe-S protein 8: ND-23 (116161235); NADH dehydrogenase (ubiquinone) flavoprotein 1: 116171031; NADH dehydrogenase (ubiquinone) flavoprotein 2: ND-24 (116172928).
Ubiquinone + Succinate <=> Ubiquinol + Fumarate (R13223, EC 1.3.5.1). Catalysed by succinate dehydrogenase (ubiquinone) flavoprotein subunit: SdhA, 116178122; succinate dehydrogenase (ubiquinone) iron-sulfur subunit: 116176066, 116176803.

Other genes on the map:
Cyt-c1 (116174342): ubiquinol-cytochrome c reductase cytochrome c1 subunit [K00413]
UQCR-C2 (116174310): cytochrome b-c1 complex subunit 2, mitochondrial-like [K00415]
UQCR-11 (116161752): ubiquinol-cytochrome c reductase subunit 6 [K00416]
116166870: ATP synthase lipid-binding protein, mitochondrial-like [K02128]
116171535: ATP synthase lipid-binding protein, mitochondrial-like [K02128]
ATPsynF (116178825): F-type H+-transporting ATPase subunit f [K02130]
116179465: ATP synthase subunit alpha, mitochondrial [K02132]
116177292: ATP synthase subunit beta, mitochondrial-like [K02133; EC 7.1.2.2]
ATPsyndelta (116171187): F-type H+-transporting ATPase subunit delta [K02134]
ATPsyngamma (116168749): F-type H+-transporting ATPase subunit gamma [K02136]
ATPsynO (116165145): F-type H+-transporting ATPase subunit O [K02137]
116173221: F-type H+-transporting ATPase subunit d [K02138]
ATPsynG (116175922): F-type H+-transporting ATPase subunit g [K02140]
VhaSFD (116178385): V-type H+-transporting ATPase subunit H [K02144]
Vha68-2 (116168190): V-type H+-transporting ATPase subunit A [K02145; EC 7.1.2.2]
VhaAC39-1 (116170586): V-type H+-transporting ATPase subunit d [K02146]
Vha55 (116171004): V-type H+-transporting ATPase subunit B [K02147]
116169069: V-type proton ATPase subunit C-like isoform X1 [K02148]
Vha44 (116172569): V-type proton ATPase subunit C isoform X1 [K02148]
Vha26 (116173804): V-type H+-transporting ATPase subunit E [K02150]
Vha14-1 (116165951): V-type H+-transporting ATPase subunit F [K02151]
116163517: V-type H+-transporting ATPase subunit e [K02153]
116166625: V-type proton ATPase 116 kDa subunit a-like isoform X1 [K02154]
116166726: V-type proton ATPase 116 kDa subunit a-like isoform X1 [K02154]
116167299: V-type proton ATPase 116 kDa subunit a-like isoform X1 [K02154]
116164709: V-type H+-transporting ATPase 16kDa proteolipid subunit [K02155]
116177241: protoheme IX farnesyltransferase, mitochondrial-like [K02257; EC 2.5.1.141]
Cox11 (116172993): cytochrome c oxidase assembly protein subunit 11 [K02258]
116163347: heme a synthase [K02259; EC 1.17.99.9]
116168867: cytochrome c oxidase subunit 5A, mitochondrial-like [K02264]
116170742: cytochrome c oxidase subunit 5A, mitochondrial-like [K02264]
116159848: cytochrome c oxidase subunit 5B, mitochondrial-like [K02265]
116178572: cytochrome c oxidase subunit 6A2, mitochondrial-like [K02266]
COX6B (116167859): cytochrome c oxidase subunit 6b [K02267]
116169483: cytochrome c oxidase subunit 6c [K02268]
COX7AL (116170509): cytochrome c oxidase subunit 7a [K02270]
116165370: V-type proton ATPase 21 kDa proteolipid subunit-like [K03661]
VhaAC45 (116165651): V-type H+-transporting ATPase S1 subunit [K03662]
ND-18 (116160222): NADH dehydrogenase (ubiquinone) Fe-S protein 4 [K03937]
ND-15 (116174936): NADH dehydrogenase (ubiquinone) Fe-S protein 5 [K03938]
ND-13A (116172822): NADH dehydrogenase (ubiquinone) Fe-S protein 6 [K03939]
116162811: cytochrome c oxidase subunit NDUFA4-like [K03948]
ND-13B (116176717): NADH dehydrogenase (ubiquinone) 1 alpha subcomplex subunit 5 [K03949]
ND-B14 (116176490): NADH dehydrogenase (ubiquinone) 1 alpha subcomplex subunit 6 [K03950]
ND-19 (116159733): NADH dehydrogenase (ubiquinone) 1 alpha subcomplex subunit 8 [K03952]
ND-42 (116167940): NADH dehydrogenase (ubiquinone) 1 alpha subcomplex subunit 10 [K03954]
ND-ACP (116179637): NADH dehydrogenase (ubiquinone) 1 alpha/beta subcomplex 1, acyl-carrier protein [K03955]
ND-B15 (116164691): NADH dehydrogenase (ubiquinone) 1 beta subcomplex subunit 4 [K03960]
ND-SGDH (116163393): NADH dehydrogenase (ubiquinone) 1 beta subcomplex subunit 5 [K03961]
ND-B17 (116175849): NADH dehydrogenase (ubiquinone) 1 beta subcomplex subunit 6 [K03962]
ND-B18 (116177510): NADH dehydrogenase (ubiquinone) 1 beta subcomplex subunit 7 [K03963]
ND-ASHI (116162423): NADH dehydrogenase (ubiquinone) 1 beta subcomplex subunit 8 [K03964]
ND-B22 (116181769): NADH dehydrogenase (ubiquinone) 1 beta subcomplex subunit 9 [K03965]
ND-PDSW (116175183): NADH dehydrogenase (ubiquinone) 1 beta subcomplex subunit 10 [K03966]
ND-B14.5B (116169773): NADH dehydrogenase (ubiquinone) 1 subunit C2 [K03968]
116174181: cytochrome c-like [K08738]
116176039: NADH dehydrogenase [ubiquinone] 1 beta subcomplex subunit 11, mitochondrial-like [K11351]
ND-B16.6 (116167033): NADH dehydrogenase (ubiquinone) 1 alpha subcomplex subunit 13 [K11353]

Modules complete in this genome:
NADH dehydrogenase (ubiquinone) Fe-S protein/flavoprotein complex, mitochondria (M00143)
Succinate dehydrogenase (ubiquinone) (M00148)
